# miR-133-3p (seed UUGGUCC)

Organism: Rattus norvegicus
Source: TargetScanHuman 8.0
Method: default predictions from seed matches in 3' UTRs; a lower score predicts stronger repression; sites lie in this species' sequence aligned to the human 3' UTR, and genes are matched by the human symbol

Members: rno-miR-133a-3p UUUGGUCCCCUUCAACCAGCUG; rno-miR-133b-3p UUUGGUCCCCUUCAACCAGCUA

Cumulative weighted context++ score -0.4 or lower (118):
- Tram2 (translocation associated membrane protein 2)
- Glra2 (glycine receptor, alpha 2)
- Kcna6 (potassium voltage-gated channel subfamily A member 6)
- Mmgt1 (membrane magnesium transporter 1)
- Kctd20 (potassium channel tetramerization domain containing 20)
- Shisa5 (shisa family member 5)
- Sf3b4 (splicing factor 3B subunit 4)
- ZNF131
- Gba2 (glucosylceramidase beta 2)
- Crlf3 (cytokine receptor-like factor 3)
- Dcbld1 (discoidin, CUB and LCCL domain containing 1)
- Dlx3 (distal-less homeobox 3)
- Sec61a1 (SEC61 translocon subunit alpha 1)
- Fbxl19 (F-box and leucine-rich repeat protein 19)
- Simc1 (SUMO-interacting motifs containing 1)
- Pax7 (paired box 7)
- Cmpk1 (cytidine/uridine monophosphate kinase 1)
- Nags (N-acetylglutamate synthase)
- Pth1r (parathyroid hormone 1 receptor)
- Ppp2cb (protein phosphatase 2 catalytic subunit beta)
- Gpm6a (glycoprotein m6a)
- Thrap3 (thyroid hormone receptor associated protein 3)
- Sv2a (synaptic vesicle glycoprotein 2a)
- Cers2 (ceramide synthase 2)
- C12orf43
- Rap2c (RAP2C, member of RAS oncogene family)
- Ndrg1 (N-myc downstream regulated 1)
- C20orf194
- Bcl2l2 (Bcl2-like 2)
- Col25a1 (collagen type XXV alpha 1 chain)
- Lhx9 (LIM homeobox 9)
- Cdyl2 (chromodomain Y-like 2)
- RAD51L3-RFFL
- Bbof1 (basal body orientation factor 1)
- Gdnf (glial cell derived neurotrophic factor)
- Gabpb2 (GA binding protein transcription factor subunit beta 2)
- Ankrd44 (ankyrin repeat domain 44)
- Prrt2 (proline-rich transmembrane protein 2)
- Vps54 (VPS54 subunit of GARP complex)
- Lhx5 (LIM homeobox 5)
- Sobp (sine oculis binding protein homolog)
- Slc52a2 (solute carrier family 52 member 2)
- Dpysl4 (dihydropyrimidinase-like 4)
- Casc3 (CASC3 exon junction complex subunit)
- Pgm2 (phosphoglucomutase 2)
- Ypel2 (yippee-like 2)
- Timm17a (translocase of inner mitochondrial membrane 17A)
- Aftph (aftiphilin)
- Foxc1 (forkhead box C1)
- Vamp2 (vesicle-associated membrane protein 2)
- Msn (moesin)
- Foxl2 (forkhead box L2)
- Mecom (MDS1 and EVI1 complex locus)
- Slc39a1 (solute carrier family 39 member 1)
- Ppp2ca (protein phosphatase 2 catalytic subunit alpha)
- Ldlrap1 (low density lipoprotein receptor adaptor protein 1)
- Syt2 (synaptotagmin 2)
- Lasp1 (LIM and SH3 protein 1)
- Maml1 (mastermind-like transcriptional coactivator 1)
- Gabarapl1 (GABA type A receptor associated protein like 1)
- Arfip2 (ARF interacting protein 2)
- Ankrd28 (ankyrin repeat domain 28)
- Hs2st1 (heparan sulfate 2-O-sulfotransferase 1)
- AF196779.12
- KIAA1045
- Tfap2d (transcription factor AP-2 delta)
- Txlna (taxilin alpha)
- Tlcd3a (TLC domain containing 3A)
- Fbxl2 (F-box and leucine-rich repeat protein 2)
- Tmem167a (transmembrane protein 167A)
- Praf2 (PRA1 domain family, member 2)
- Ptbp1 (polypyrimidine tract binding protein 1)
- Pfn2 (profilin 2)
- Gch1 (GTP cyclohydrolase 1)
- Pex5l (peroxisomal biogenesis factor 5-like)
- Slc50a1 (solute carrier family 50 member 1)
- Lancl2 (LanC like glutathione S-transferase 2)
- Nup160 (nucleoporin 160)
- Bicc1 (BicC family RNA binding protein 1)
- Atp6ap2 (ATPase H+ transporting accessory protein 2)
- Tent5a (terminal nucleotidyltransferase 5A)
- St8sia3 (ST8 alpha-N-acetyl-neuraminide alpha-2,8-sialyltransferase 3)
- Wasf2 (WASP family member 2)
- Slc6a6 (solute carrier family 6 member 6)
- Elfn1 (extracellular leucine-rich repeat and fibronectin type III domain containing 1)
- Wdr45 (WD repeat domain 45)
- Pan3 (poly(A) specific ribonuclease subunit PAN3)
- C9orf9
- Slc30a7 (solute carrier family 30 member 7)
- Actn4 (actinin alpha 4)
- Sgk1 (serum/glucocorticoid regulated kinase 1)
- Sumo1 (small ubiquitin-like modifier 1)
- Rffl (ring finger and FYVE-like domain containing E3 ubiquitin protein ligase)
- Eif4a1 (eukaryotic translation initiation factor 4A1)
- Efna4 (ephrin A4)
- Tjp2 (tight junction protein 2)
- Rarb (retinoic acid receptor, beta)
- Tagln2 (transgelin 2)
- P2rx4 (purinergic receptor P2X 4)
- Sec61b (SEC61 translocon subunit beta)
- Nnat (neuronatin)
- Sh3gl2 (SH3 domain containing GRB2 like 2, endophilin A1)
- Bcorl1 (BCL6 co-repressor-like 1)
- Capn15 (calpain 15)
- Xpo4 (exportin 4)
- LHFP
- Sgms2 (sphingomyelin synthase 2)
- Slc6a1 (solute carrier family 6 member 1)
- Dolpp1 (dolichyldiphosphatase 1)
- Tbpl1 (TATA-box binding protein like 1)
- Purb (purine rich element binding protein B)
- Rida (reactive intermediate imine deaminase A)
- Scn2b (sodium voltage-gated channel beta subunit 2)
- Ptprz1 (protein tyrosine phosphatase, receptor type Z1)
- Clta (clathrin, light chain A)
- Sox4 (SRY-box transcription factor 4)
- Yes1 (YES proto-oncogene 1, Src family tyrosine kinase)
- Enc1 (ectodermal-neural cortex 1)

Score from -0.4 to -0.2 (206):
Abcc1, Adamts5, Adcy6, Afap1, Ak2, Akap9, Ank2, Ankrd12, Ankrd52, Ap2m1, Arhgap12, Arl3, Arpc5, Arx, Ash1l, Atp6v0d1, B3gnt2, B3gnt9, Bcl2l1, Btbd10, Btbd3, C1ql1, Cacul1, Ccdc117, Ccn2,
Cdip1, Cdk13, Cdk8, Celf1, Celf6, Cep85l, Ckap4, Cntnap1, Col1a1, Col8a1, Cplx2, Crk, Crtam, Csnk1g3, Ctbp2, Cyria, Dcp1a, Diaph2, Dot1l, Dusp1, Dync1li2, Eif3j, Elavl1, Elf2, Epha7,
Ermp1, Esyt1, Exd2, Eya1, Fam117b, Fam13a, Fbxw11, Fgf1, Fgfr1, Fhip2a, Flvcr1, Foxg1, Foxn1, Fscn1, Gab2, Garnl3, Gdi2, Gpr173, Gria2, Grid2, Grm5, Grm7, Gxylt1, Hapln1, Hlf,
Hs3st5, Idh1, Iqgap2, Itpripl2, Kcnd3, KIAA1432, Klf7, Klhl11, Kndc1, Kpna6, Lamb3, Letmd1, Lrrc7, Lypd6, Lzts2, Mafg, Maml3, Map4, Med12l, Meis1, Meis2, Mlxip, Mmp15, Mpped1, Mrgbp,
Mtcl2, Mtmr4, Myrf, Ncam2, Nelfa, Nell2, Nmt1, Nr6a1, Nrip3, Ntng1, Opcml, Pdk3, Per1, Pfkfb3, Pik3c2a, Pitpnm2, Plekha8, Plxna3, Pml, Pou4f1, Pou6f2, Ppfia1, Ppfia2, Ppfia3, Ppp1r9b,
Ppp2r2d, Ppp6r3, Prdm16, Prelid3b, Prex1, Prkcb, Psen1, Ptbp2, Ptpn22, Ptprd, Ptprk, Pwwp2b, Qki, Rab30, Raph1, Raver1, Rb1cc1, RBM23, Rbms1, Rbmx, Rbpj, Rce1, Rgl1, Rims1, RPL17-C18orf32,
Runx1t1, Rwdd2a, Sacm1l, Scoc, Sephs2, Sesn1, Sfxn5, Sgpp1, Sgtb, Shf, Slc25a36, Slc25a39, Slc27a4, Slc2a3, Slc41a1, Slc4a1, Slc7a2, Slc7a8, Slc8a2, Snrk, Snx30, SOGA3, Stx5, Supt16h, Synpo2l,
Syt1, Tafa5, Tbl1x, Tcf7, Tead1, Tenm1, Tfg, Tgfbr1, Tmem200b, Tmod3, Tob2, Tor2a, Tpd52, Tpm4, Tspan18, Ttyh3, Ube2q1, Ube2q2, Ubfd1, Ubxn7, Unc13a, Ush1g, USP6, Vapb, Vat1l,
Vps13b, Vti1b, Xpo1, Zc3h11a, ZNF436, Znf740

Score weaker than -0.2, or not scored (225):
Mllt3, Wnt4, Foxp4, Baz2a, Foxk2, Hivep2, Bnip3l, Sp3, Cstf2, Uba2, Cmtm4, Sfxn2, Sf3b1, Esrrg, Stard13, Man1a2, Otud4, Pdik1l, Ddx19b, Tmem87b, Prdm1, Atp2a2, Ddx3x, Unkl, Syap1,
Smarcd1, Farp1, Ltbp1, Lin28b, Usp32, KIAA0430, KIAA1239, Mrc2, Tnrc6b, Galnt16, Slc25a37, Fbn2, Zbtb16, Srpk1, Fbxo30, Eef1a1, Cmtm6, Cnnm2, Ptma, Ptpn3, Sesn3, Dnajb1, Irag1, Cacna1b, Arrb1,
Scn1a, Atrx, Sirt1, Pitpnm3, Creb5, Zhx1, Ddx3y, Znrf3, Leprotl1, Zfp710, Nckap5l, Pitpnc1, Nptxr, Zhx3, Dcun1d4, Vamp3, Pcdh17, ZNF362, Acvr2b, Hhip, Arhgap39, Dbnl, Sgsm1, Tyro3, Srgap3,
Foxp2, Fgf12, Rhoa, Dmxl1, Ftl1, Dlg2, Dstyk, Socs2, Lin7c, Sdc2, Elp5, Six5, Gfer, ZNF322, Capn5, Ube2z, Cggbp1, Ptbp3, Unk, Traf3, Pip4k2b, Otud7b, Elmo1, Spry4, Wipf2,
Aldh5a1, Tnik, XXbac-BPG32J3.20, Kcnj12, Sp1, Ttpal, RP1-170O19.20, Wipi2, Kmt2c, Wtap, Arhgdia, Faf2, Fst, Lin7a, Nkd1, Klhl5, Pde7a, Zbtb38, Slc4a8, Mrfap1, Foxn3, KIAA1522, Slc30a3, Aak1, Zbtb14,
Sertad4, Mecp2, Id4, Tgoln2, Hmgxb3, Peak1, Stxbp6, Tmem33, Zbtb10, Adgrl1, Adcy5, Aif1l, Mrtfb, Unc80, Camk1d, Egfr, Tent4b, Dnajc3, Hic2, Zbtb20, Myh9, Rab5c, Ccnt1, Pcsk6, Hoxa9,
Rtn4rl1, Jazf1, Cd47, Miga1, Bhlhe41, Tpm3, Sorbs3, Slc33a1, Cdk5r1, Cyld, Ppm1h, Mid2, Chd2, ZNF395, Arhgap24, Kiaa0232, Chd3, Sptssa, Smarca2, Zbtb4, Zfp217, Kirrel1, Gabbr2, Gigyf1, E2f7,
Maea, Calm1, Znf354b, Gdf11, Foxp1, Zc3h14, Plekhg3, Ephb4, Phtf2, Ncan, Sptlc2, Mcl1, Actr1a, Trhde, Ip6k1, Tet3, Ppp2r5e, Mfsd6, Stimate, Cep128, Lzts3, Yipf4, Fosl2, Nus1, KIAA1429,
Mier3, Srsf10, Nup153, Polh, Fam199x, Smug1, Fbn1, Hoxd1, Nfat5, Impg1, ZNF385A, Eya4, Dapk2, Tnfrsf10b, Trim55, Dlgap3, Uck2, Nfia, Adcyap1, Kif21a, Sema4g, Tgfb2, Emp2, Nfib, Tasor
